PlantSEED subsystem: Phospholipid desaturation

Organism: Ostreococcus lucimarinus. PlantSEED functional roles with their genes and reactions; genes were assigned by protein similarity to curated Arabidopsis enzymes.

Omega-6 oleate desaturase (EC 1.14.19.-)
  genes: 18582, 24150
  1-(9Z-octadecenoyl)-2-(9Z,12Z-octadecadienoyl)-sn-glycero-3-phosphocholine <=> 2 H+ + 1,2-(9Z,12Z-octadecadienoyl)-sn-glycero-3-phosphocholine
  1,2-(9Z-octadecenoyl)-sn-glycero-3-phosphocholine <=> 2 H+ + 1-18:2-2-18:1-phosphatidylcholine
  1-Hexadecanoyl-2-(9Z-octadecenoyl)-sn-glycero-3-phosphocholine <=> 2 H+ + 1-16:0-2-18:2-phosphatidylcholine
  1,2-(9Z-octadecenoyl)-sn-glycero-3-phosphocholine <=> 2 H+ + 1-(9Z-octadecenoyl)-2-(9Z,12Z-octadecadienoyl)-sn-glycero-3-phosphocholine
  1-(9Z-octadecenoyl)-2-(9Z,12Z,15Z-octadecatrienoyl)-sn-glycero-3-phosphocholine <=> 2 H+ + 1-(9Z,12Z-octadecadienoyl)-2-(9Z,12Z,15Z-octadecatrienoyl)-sn-glycero-3-phosphocholine
  1-18:3-2-18:1-phosphatidylcholine <=> 2 H+ + 1-18:3-2-18:2-phosphatidylcholine
  1-18:2-2-18:1-phosphatidylcholine <=> 2 H+ + 1,2-(9Z,12Z-octadecadienoyl)-sn-glycero-3-phosphocholine
FAD4-type (trans) fatty acid desaturase (EC 1.14.19.-)
  genes: 35130
  1-(9Z,12Z-octadecadienoyl)-2-hexadecanoyl-sn-glycero-3-phospho-(1'-sn-glycerol) <=> 2 H+ + 1-(9Z,12Z-octadecadienoyl)-2-(3E-hexadecenoyl)-sn-glycero-3-phospho-(1'-sn-glycerol)
  1-18:1-2-16:0-phosphatidylglycerol <=> 2 H+ + 1-(9Z-octadecenoyl)-2-(3E-hexadecenoyl)-sn-glycero-3-phospho-(1'-sn-glycerol)
  1-(9Z,12Z,15Z-octadecatrienoyl)-2-hexadecanoyl-sn-glycero-3-phospho-(1'-sn-glycerol) <=> 2 H+ + 1-(9Z,12Z,15Z-octadecatrienoyl)-2-(3E-hexadecenoyl)-sn-glycero-3-phospho-(1'-sn-glycerol)
Omega-6 fatty acid desaturase (EC 1.14.19.-)
  genes: 18582, 24150
  O2 + Donor-H2 + Oleoyl-groups <=> 2 H2O + Acceptor + Linoleoyl-groups
  1-(9Z-octadecenoyl)-2-(7Z,10Z-hexadecadienoyl)-3-O-beta-D-galactosyl-sn-glycerol <=> 2 H+ + 1-(9Z,12Z-octadecadienoyl)-2-(7Z,10Z-hexadecadienoyl)-3-O-beta-D-galactosyl-sn-glycerol
  1-(9Z,12Z,15Z-octadecatrienoyl)-2-(7Z-hexadecenoyl)-3-O-beta-D-galactosyl-sn-glycerol <=> 2 H+ + 1-(9Z,12Z,15Z-octadecatrienoyl)-2-(7Z,10Z-hexadecadienoyl)-3-O-beta-D-galactosyl-sn-glycerol
  1-(9Z-octadecenoyl)-2-(7Z,10Z,13Z-hexadecatrienoyl)-3-O-beta-D-galactosyl-sn-glycerol <=> 2 H+ + 1-(9Z,12Z-octadecadienoyl)-2-(7Z,10Z,13Z-hexadecatrienoyl)-3-O-beta-D-galactosyl-sn-glycerol
  1-18:1-2-16:0-digalactosyldiacylglycerol <=> 2 H+ + 1-18:2-2-16:0-digalactosyldiacylglycerol
  1-(9Z-octadecenoyl)-2-(7Z-hexadecenoyl)-3-O-beta-D-galactosyl-sn-glycerol, <=> 2 H+ + 1-(9Z,12Z-octadecadienoyl)-2-(7Z-hexadecenoyl)-3-O-beta-D-galactosyl-sn-glycerol
  1-(9Z-octadecenoyl)-2-(7Z-hexadecenoyl)-3-O-beta-D-galactosyl-sn-glycerol, <=> 2 H+ + 1-(9Z-octadecenoyl)-2-(7Z,10Z-hexadecadienoyl)-3-O-beta-D-galactosyl-sn-glycerol
  1-(9Z-octadecenoyl)-2-(3E-hexadecenoyl)-sn-glycero-3-phospho-(1'-sn-glycerol) <=> 2 H+ + 1-(9Z,12Z-octadecadienoyl)-2-(3E-hexadecenoyl)-sn-glycero-3-phospho-(1'-sn-glycerol)
  1-(9Z,12Z-octadecadienoyl)-2-(7Z-hexadecenoyl)-3-O-beta-D-galactosyl-sn-glycerol <=> 2 H+ + 1-(9Z,12Z-octadecadienoyl)-2-(7Z,10Z-hexadecadienoyl)-3-O-beta-D-galactosyl-sn-glycerol
  1-(9Z-octadecenoyl)-2-hexadecanoyl-3-O-beta-D-galactosyl-sn-glycerol <=> 2 H+ + 1-(9Z,12Z-octadecadienoyl)-2-hexadecanoyl-3-O-beta-D-galactosyl-sn-glycerol
  1-18:1-2-16:0-phosphatidylglycerol <=> 2 H+ + 1-(9Z,12Z-octadecadienoyl)-2-hexadecanoyl-sn-glycero-3-phospho-(1'-sn-glycerol)

Class: Lipids

MetaCyc pathways covered: phospholipid desaturation